# Acarbose and validamycin biosynthesis - Methanothrix soehngenii
KEGG pathway mcj00525
Organism: Methanothrix soehngenii (Prokaryotes > Archaea > Methanobacteriota > Methanothrix)
Derived from the reference map by orthology, which does not show that the pathway is active here.
Class: Metabolism > Biosynthesis of other secondary metabolites

Reactions
* D-Glucose 1-phosphate => dTDP-glucose. dTTP + D-Glucose 1-phosphate <=> Diphosphate + dTDP-glucose (R02328, EC 2.7.7.24). Catalysed by glucose-1-phosphate thymidylyltransferase: rfbA (MCON_2594), MCON_2583; UDP-N-acetylglucosamine diphosphorylase / glucose-1-phosphate thymidylyltransferase / UDP-N-acetylgalactosamine diphosphorylase / glucosamine-1-phosphate N-acetyltransferase / galactosamine-1-phosphate N-acetyltransferase: glmU (MCON_2572).
* dTDP-glucose => dTDP-4-oxo-6-deoxy-D-glucose. dTDP-glucose <=> dTDP-4-oxo-6-deoxy-D-glucose + H2O (R06513, EC 4.2.1.46). Catalysed by dTDP-glucose 4,6-dehydratase: rfbB (MCON_2593).

Compounds on the reference map, across all species
D-Glucose 1-phosphate; dTDP-glucose; dTDP-4-amino-4,6-dideoxy-D-glucose; Acarbose; dTDP-4-oxo-6-deoxy-D-glucose; Validamycin A; 2-epi-5-epi-Valiolone; 2-epi-5-epi-Valiolone 7-phosphate; 5-epi-Valiolone 7-phosphate; 5-epi-Valiolone; 2-Keto-5-epi-valiolone; Valienone; Valienone 7-phosphate; Salbostatin; Cetoniacytone A; Validoxylamine A; alpha-D-Sedoheptulopyranose 7-phosphate; Acarbose 7IV-phosphate; 5-epi-Valiolol 7-phosphate; 1-epi-Valienol 7-phosphate; 1,7-Diphospho-1-epi-valienol; NDP-1-epi-valienol 7-phosphate; dTDP-acarviose-7-phosphate; 1-epi-Valienol 1-phosphate; NDP-1-epi-valienol; Salbostatin 6'-phosphate; Validamine 7-phosphate; Validone 7-phosphate; Validoxylamine A 7'-phosphate; 2-Amino-5-epi-valiolone; 2-Aminovalienone; Cetoniacytone B; Validamycin B; Valienol 1-phosphate; GDP-valienol; Valienol 7-phosphate

Related pathways
* Pentose phosphate pathway; Amino sugar and nucleotide sugar metabolism
